Nucleotides in Cryptosporangium arvum DSM 44712
Subsystem of EMBL GEMs Cryptosporangium arvum DSM 44712, a genome-scale metabolic model of Cryptosporangium arvum DSM 44712. It holds 4 reactions and 4 genes.
The model file names no subsystems; reactions are grouped by the subsystem or pathway that their identifiers have in BiGG, VMH, KEGG or MetaCyc, so a group may be only a fragment of its pathway.

reaction | equation | compartment | EC | gene rule | PMID
ADKd: Adenylate kinase (d form) | DAMP + DATP <=> 2 DADP | cytosol | - | WP_035857806.1 | -
CPK1: Adenylate kinase | CMP + CTP <=> 2 CDP | cytosol | - | WP_035856717.1 | -
CYTK2_1: Adenylate kinase | CTP + DCMP <=> CDP + DCDP | cytosol | - | WP_035856717.1 | -
SADT: Sulfate adenylyltransferase | ATP + H+ + Sulfate => Adenosine 5'-phosphosulfate + Diphosphate | cytosol | 2.7.7.4 | WP_035850895.1 and WP_051570102.1 | -

Genes: WP_035857806.1, WP_035856717.1, WP_035850895.1, WP_051570102.1